# Biosynthesis of various plant secondary metabolites - Hyphomicrobium denitrificans ATCC 51888
KEGG pathway hdn00999
Organism: Hyphomicrobium denitrificans ATCC 51888 (Prokaryotes > Bacteria > Alphaproteobacteria > Hyphomicrobium)
Derived from the reference map by orthology, which does not show that the pathway is active here.
Class: Metabolism > Biosynthesis of other secondary metabolites

Reactions
- L-Methionine => S-Adenosyl-L-methionine. Orthophosphate + Diphosphate + S-Adenosyl-L-methionine <=> ATP + L-Methionine + H2O (R00177, EC 2.5.1.6). Catalysed by S-adenosylmethionine synthetase: Hden_3491.
- 3-Dehydroshikimate => 3,5-Dehydroshikimate. 3-Dehydroshikimate + NADP+ <=> 3,5-Dehydroshikimate + NADPH + H+ (R12885, EC 1.1.1.25). Catalysed by shikimate dehydrogenase: Hden_3272.
